Bacterial chemotaxis - Pseudomonas defluvii
KEGG pathway pdeu02030
Organism: Pseudomonas defluvii (Prokaryotes > Bacteria > other Gammaproteobacteria > Pseudomonas)
Derived from the reference map by orthology, which does not show that the pathway is active here.
Only part of this genome's gene assignments is listed here.
Class: Cellular Processes > Cell motility

Interactions and regulation (reference wiring, genes placed by orthology):
Key: -> activation, -| inhibition, => induced expression, =| repressed expression, --- binding, -+- dissociation, ..> indirect effect, -/- lost interaction, ... state change.
QEP73_08935 [mcp] group (QEP73_08935 [mcp], QEP73_09020 [mcp], QEP73_16160 [mcp], QEP73_19680 [mcp], QEP73_21270 [mcp]) -> QEP73_12290 [cheA]
QEP73_09200 [aer]/QEP73_21315 [aer]/QEP73_21950 [aer] -> QEP73_12290 [cheA]
the complex of fliN + fliM + fliG ..> motB/motD

Genes:
fliG (QEP73_12180): flagellar motor switch protein FliG [K02410]
fliM (QEP73_12225): flagellar motor switch protein FliM [K02416]
fliN (QEP73_12230): flagellar motor switch protein FliN [K02417]
motB (QEP73_07690): chemotaxis protein MotB [K02557]
motD (QEP73_12305): chemotaxis protein MotB [K02557]
QEP73_08935: methyl-accepting chemotaxis protein [K03406]
QEP73_09020: methyl-accepting chemotaxis protein [K03406]
QEP73_16160: methyl-accepting chemotaxis protein [K03406]
QEP73_19680: methyl-accepting chemotaxis protein [K03406]
QEP73_21270: methyl-accepting chemotaxis protein [K03406]
QEP73_12290: chemotaxis protein CheA [K03407; EC 2.7.13.3]
QEP73_12285: protein phosphatase CheZ [K03414]
QEP73_09200: PAS domain-containing methyl-accepting chemotaxis protein [K03776]
QEP73_21315: PAS domain-containing methyl-accepting chemotaxis protein [K03776]
QEP73_21950: PAS domain-containing methyl-accepting chemotaxis protein [K03776]
